Protein modification > phosphorylation > CMGC protein kinase superfamily > CDK protein kinase families > protein kinase (CDKF/CDK20)
Durio zibethinus, MapMan bin assignment (PLAZA 5.0)

Identifier: 18.4.3.1.6
Parent bin: Protein modification > phosphorylation > CMGC protein kinase superfamily > CDK protein kinase families

Genes assigned to this bin (1):
- Duzib150G0885
